Clusters of the STRING functional association network
Organism: Monodelphis domestica
Each line gives the genes, then the name.

BCL2L15, RSBN1, PHTF1, LOC100028666, ENSMODP00000058702 -> Bcl-2-like protein 15, and RSBN1/Dpy-21
F6VUC1_MONDO, POLR3A, TWISTNB, BDP1, POLR3B, POLR1E, RRN3, POLR2E, POLR3F, POLR1B, POLR1A, F7CPH0_MONDO, POLR3D, BRF2, LOC100010993, BRF1, ZNF512, ZNRD1, TCEA3, POLR3H, TCEA2, POLR3C, POLR3GL, POLR1C, F7G7Q2_MONDO, GTF3C1, GTF3C4, POLR1D, GTF3C3, POLR2H, CD3EAP, GTF3C2, ENSMODP00000045017, ENSMODP00000046122, ENSMODP00000046196, CRCP, ENSMODP00000052137, POLR3K, GTF3C5, POLR3G, ENSMODP00000056547, POLR3E, ENSMODP00000059958, TCEANC -> RNA Polymerase III Transcription Initiation From Type 2 Promoter, and Transcription elongation factor, IIS-type
F6VUC1_MONDO, POLR3A, TWISTNB, BDP1, POLR3B, POLR1E, RRN3, POLR2E, POLR3F, POLR1B, POLR1A, F7CPH0_MONDO, POLR3D, BRF2, BRF1, ZNRD1, TCEA3, POLR3H, TCEA2, POLR3C, POLR3GL, POLR1C, F7G7Q2_MONDO, POLR1D, POLR2H, CD3EAP, ENSMODP00000045017, ENSMODP00000046122, ENSMODP00000046196, CRCP, ENSMODP00000052137, POLR3K, POLR3G, ENSMODP00000056547, POLR3E, ENSMODP00000059958 -> RNA polymerase III complex, and RNA polymerase I complex
MYBL2, F6PQE6_MONDO, TESMIN, LIN9, MYBL1, F6SYS9_MONDO, RBBP4, LIN54, K7DZG1_MONDO, K7DZN1_MONDO, K7DZY2_MONDO, K7E063_MONDO, K7E0D2_MONDO, K7E0F9_MONDO, K7E0L8_MONDO, K7E0N5_MONDO, K7E162_MONDO, K7E164_MONDO, K7E175_MONDO, K7E1P0_MONDO, K7E204_MONDO, K7E240_MONDO, K7E2E6_MONDO, K7E3L5_MONDO, K7E3P7_MONDO, K7E3U3_MONDO, K7E3Z5_MONDO, ENSMODP00000040604, K7E4L9_MONDO, K7E587_MONDO, K7E5D3_MONDO, K7E5V2_MONDO, K7E661_MONDO, ENSMODP00000041716, ENSMODP00000041948, ENSMODP00000043012, LOC103096829, LOC100018407, ENSMODP00000044913, HMGA1, ENSMODP00000047379, ENSMODP00000047390, ENSMODP00000048905, ENSMODP00000049910, ENSMODP00000050289, ENSMODP00000050993, ENSMODP00000051081, ENSMODP00000051556, ENSMODP00000051761, LIN37, ENSMODP00000053541, LIN52, ENSMODP00000057396, ENSMODP00000057427, ENSMODP00000057577, ENSMODP00000058572, ENSMODP00000059583, ENSMODP00000059908, ENSMODP00000060272 -> Reverse transcriptase/Diguanylate cyclase domain, and G0 and Early G1
MYBL2, F6PQE6_MONDO, TESMIN, LIN9, MYBL1, F6SYS9_MONDO, RBBP4, LIN54, K7DZG1_MONDO, K7DZN1_MONDO, K7DZY2_MONDO, K7E063_MONDO, K7E0D2_MONDO, K7E0F9_MONDO, K7E0L8_MONDO, K7E0N5_MONDO, K7E162_MONDO, K7E175_MONDO, K7E204_MONDO, K7E240_MONDO, K7E2E6_MONDO, K7E3L5_MONDO, K7E3P7_MONDO, K7E3U3_MONDO, K7E3Z5_MONDO, ENSMODP00000040604, K7E4L9_MONDO, K7E587_MONDO, K7E5D3_MONDO, K7E5V2_MONDO, K7E661_MONDO, ENSMODP00000041716, ENSMODP00000043012, LOC103096829, LOC100018407, ENSMODP00000044913, HMGA1, ENSMODP00000047379, ENSMODP00000047390, ENSMODP00000048905, ENSMODP00000049910, ENSMODP00000050289, ENSMODP00000050993, ENSMODP00000051081, ENSMODP00000051556, ENSMODP00000051761, LIN37, ENSMODP00000053541, LIN52, ENSMODP00000057427, ENSMODP00000057577, ENSMODP00000059583, ENSMODP00000059908, ENSMODP00000060272 -> Reverse transcriptase/Diguanylate cyclase domain, and G0 and Early G1
MYBL2, F6PQE6_MONDO, TESMIN, LIN9, MYBL1, F6SYS9_MONDO, RBBP4, LIN54, K7DZG1_MONDO, K7DZN1_MONDO, K7DZY2_MONDO, K7E063_MONDO, K7E0D2_MONDO, K7E0F9_MONDO, K7E0L8_MONDO, K7E162_MONDO, K7E204_MONDO, K7E240_MONDO, K7E3L5_MONDO, K7E3P7_MONDO, K7E3U3_MONDO, K7E3Z5_MONDO, ENSMODP00000040604, K7E4L9_MONDO, K7E587_MONDO, K7E5V2_MONDO, K7E661_MONDO, ENSMODP00000041716, ENSMODP00000043012, LOC103096829, LOC100018407, HMGA1, ENSMODP00000047379, ENSMODP00000047390, ENSMODP00000048905, ENSMODP00000049910, ENSMODP00000050289, ENSMODP00000050993, ENSMODP00000051081, ENSMODP00000051556, ENSMODP00000051761, LIN37, ENSMODP00000053541, LIN52, ENSMODP00000057427, ENSMODP00000057577, ENSMODP00000059583, ENSMODP00000059908, ENSMODP00000060272 -> Reverse transcriptase/Diguanylate cyclase domain, and G0 and Early G1
MYBL2, F6PQE6_MONDO, TESMIN, LIN9, MYBL1, F6SYS9_MONDO, RBBP4, LIN54, K7DZG1_MONDO, K7DZN1_MONDO, K7DZY2_MONDO, K7E063_MONDO, K7E0F9_MONDO, K7E162_MONDO, K7E204_MONDO, K7E240_MONDO, K7E3L5_MONDO, K7E3P7_MONDO, K7E3Z5_MONDO, ENSMODP00000040604, K7E4L9_MONDO, K7E587_MONDO, K7E5V2_MONDO, K7E661_MONDO, ENSMODP00000043012, LOC103096829, LOC100018407, HMGA1, ENSMODP00000047379, ENSMODP00000047390, ENSMODP00000048905, ENSMODP00000049910, ENSMODP00000050289, ENSMODP00000050993, ENSMODP00000051081, ENSMODP00000051761, LIN37, ENSMODP00000053541, LIN52, ENSMODP00000057427, ENSMODP00000057577, ENSMODP00000059583, ENSMODP00000059908, ENSMODP00000060272 -> Reverse transcriptase/Diguanylate cyclase domain, and G0 and Early G1
MYBL2, TESMIN, LIN9, MYBL1, F6SYS9_MONDO, RBBP4, LIN54, K7DZG1_MONDO, K7DZN1_MONDO, K7DZY2_MONDO, K7E063_MONDO, K7E162_MONDO, K7E240_MONDO, K7E3L5_MONDO, K7E3P7_MONDO, K7E3Z5_MONDO, K7E4L9_MONDO, K7E587_MONDO, K7E5V2_MONDO, K7E661_MONDO, ENSMODP00000043012, LOC103096829, LOC100018407, HMGA1, ENSMODP00000047379, ENSMODP00000047390, ENSMODP00000048905, ENSMODP00000049910, ENSMODP00000050289, ENSMODP00000050993, ENSMODP00000051761, LIN37, ENSMODP00000053541, LIN52, ENSMODP00000057427, ENSMODP00000057577, ENSMODP00000059583, ENSMODP00000059908, ENSMODP00000060272 -> Reverse transcriptase/Diguanylate cyclase domain, and G0 and Early G1
MYBL2, TESMIN, LIN9, MYBL1, RBBP4, LIN54, K7DZN1_MONDO, K7DZY2_MONDO, K7E063_MONDO, K7E240_MONDO, K7E3L5_MONDO, K7E3P7_MONDO, K7E3Z5_MONDO, K7E4L9_MONDO, K7E587_MONDO, K7E5V2_MONDO, K7E661_MONDO, LOC103096829, LOC100018407, HMGA1, ENSMODP00000047379, ENSMODP00000047390, ENSMODP00000048905, ENSMODP00000049910, ENSMODP00000050289, ENSMODP00000050993, ENSMODP00000051761, LIN37, ENSMODP00000053541, LIN52, ENSMODP00000057427, ENSMODP00000057577, ENSMODP00000059583, ENSMODP00000059908 -> Reverse transcriptase/Diguanylate cyclase domain, and G0 and Early G1
MYBL2, TESMIN, LIN9, MYBL1, RBBP4, LIN54, K7DZN1_MONDO, K7DZY2_MONDO, K7E063_MONDO, K7E240_MONDO, K7E3L5_MONDO, K7E3P7_MONDO, K7E4L9_MONDO, K7E587_MONDO, K7E661_MONDO, LOC103096829, LOC100018407, HMGA1, ENSMODP00000047379, ENSMODP00000047390, ENSMODP00000048905, ENSMODP00000049910, LIN37, ENSMODP00000053541, LIN52, ENSMODP00000057427, ENSMODP00000057577, ENSMODP00000059583, ENSMODP00000059908 -> DNA integration, and G0 and Early G1
MYBL2, TESMIN, LIN9, MYBL1, RBBP4, LIN54, K7E3L5_MONDO, K7E4L9_MONDO, K7E661_MONDO, LOC103096829, LOC100018407, HMGA1, ENSMODP00000047379, ENSMODP00000047390, ENSMODP00000048905, LIN37, LIN52, ENSMODP00000057427, ENSMODP00000057577, ENSMODP00000059583, ENSMODP00000059908 -> Mixed, incl. Reverse transcriptase thumb, and G0 and Early G1
MYBL2, TESMIN, LIN9, MYBL1, RBBP4, LIN54, K7E4L9_MONDO, K7E661_MONDO, LOC103096829, LOC100018407, HMGA1, ENSMODP00000047390, LIN37, LIN52, ENSMODP00000057427, ENSMODP00000059583 -> Mixed, incl. G0 and Early G1, and Histone-binding protein RBBP4, N-terminal
MYBL2, TESMIN, LIN9, MYBL1, RBBP4, LIN54, LOC103096829, LOC100018407, HMGA1, LIN37, LIN52 -> Mixed, incl. CRC domain, and Myb complex
POLR3A, TWISTNB, BDP1, POLR3B, POLR1E, RRN3, POLR2E, POLR3F, POLR1B, POLR1A, POLR3D, BRF2, BRF1, ZNRD1, POLR3H, POLR3C, POLR3GL, POLR1C, POLR1D, POLR2H, CD3EAP, ENSMODP00000045017, ENSMODP00000046122, ENSMODP00000046196, CRCP, ENSMODP00000052137, POLR3K, POLR3G, ENSMODP00000056547, POLR3E, ENSMODP00000059958 -> RNA polymerase III complex, and Transcription factor TFIIIB complex
MYBL2, LIN9, RBBP4, LIN54, LIN52 -> Mixed, incl. CRC domain, and Myb complex
POLR3A, BDP1, POLR3B, POLR2E, POLR3F, POLR3D, BRF2, BRF1, POLR3H, POLR3C, POLR3GL, POLR1C, POLR1D, POLR2H, ENSMODP00000045017, ENSMODP00000046122, ENSMODP00000046196, CRCP, POLR3K, POLR3G, POLR3E, ENSMODP00000059958 -> RNA polymerase III complex, and Transcription factor TFIIIB complex
K7E3L5_MONDO, ENSMODP00000047379, ENSMODP00000048905, ENSMODP00000057577, ENSMODP00000059908 -> Retropepsin-like catalytic domain, and Gag P30 core shell protein
K7DZN1_MONDO, K7E063_MONDO, K7E3P7_MONDO, K7E587_MONDO, ENSMODP00000053541 -> DNA integration, and Retropepsins
POLR3A, POLR3B, POLR2E, POLR3F, POLR3D, POLR3H, POLR3C, POLR3GL, POLR1C, POLR1D, POLR2H, ENSMODP00000046122, CRCP, POLR3K, POLR3G, POLR3E -> RNA polymerase III complex
HIPK1, GLCCI1, F7GKN3_MONDO, F7BEP2_MONDO, TP53INP1, HIPK3, DCAF7, FAM117B, NPEPL1, DYRK1A, ENSMODP00000045019, FAM53C, DYRK1B, CCNL2 -> Mixed, incl. Response to methyl methanesulfonate, and WD repeat-containing protein DCAF7-like
DCAF7, FAM117B, DYRK1A, FAM53C, CCNL2 -> Mixed, incl. WD repeat-containing protein DCAF7-like, and Dual specificity tyrosine-phosphorylation-regulated kinase 1A/1B, catalytic domain
POLR3A, POLR3B, POLR2E, POLR3D, POLR3H, POLR3C, POLR1C, POLR1D, POLR2H, POLR3K, POLR3E -> RNA polymerase III complex
HIPK1, F7GKN3_MONDO, HIPK3, NPEPL1, ENSMODP00000045019 -> Mixed, incl. Response to methyl methanesulfonate, and Cytosol aminopeptidase family, catalytic domain
POLR3A, POLR3B, POLR3D, POLR3C, POLR3K, POLR3E -> RNA polymerase III complex
ZNF335, MFSD2A, LOC100013133, K7DZ11_MONDO, K7DZ33_MONDO, K7DZ95_MONDO, K7E0I9_MONDO, K7E0P1_MONDO, K7E2R7_MONDO, K7E3A1_MONDO, K7E5R3_MONDO, K7E625_MONDO, LOC103101254, ENSMODP00000042725, ENSMODP00000045624, ENSMODP00000046478, OPO1, ENSMODP00000053649, ENSMODP00000054933, SPIDR -> TLV/ENV coat polyprotein, and Lysophospholipid:sodium symporter activity
K7DZ33_MONDO, K7E0I9_MONDO, K7E0P1_MONDO, K7E2R7_MONDO, K7E3A1_MONDO, K7E625_MONDO, LOC103101254, ENSMODP00000046478, ENSMODP00000053649, ENSMODP00000054933, SPIDR -> TLV/ENV coat polyprotein
K7E0P1_MONDO, K7E3A1_MONDO, K7E625_MONDO, LOC103101254, ENSMODP00000053649, SPIDR -> TLV/ENV coat polyprotein
ZNF335, MFSD2A, LOC100013133, K7DZ95_MONDO, ENSMODP00000042725, OPO1 -> Lysophospholipid:sodium symporter activity, and F-MuLV receptor-binding
OFCC1, LOC107651263, K7E102_MONDO, K7E1F8_MONDO, K7E1P6_MONDO, LOC107651026, ENSMODP00000042483, ENSMODP00000042728, ENSMODP00000043777, ENSMODP00000044949, ENSMODP00000047131, ENSMODP00000049084, ENSMODP00000051256, ENSMODP00000051444, ENSMODP00000051607, ENSMODP00000052202, ENSMODP00000052271, ENSMODP00000052910, ENSMODP00000053755, LOC107649061, LOC107650288, LOC107650728, ENSMODP00000058867, LOC107649021, ENSMODP00000059378, ENSMODP00000059494, ENSMODP00000060012, ENSMODP00000060097 -> Retrovirus capsid, N-terminal, and Integrase Zinc binding domain
LOC107651263, K7E102_MONDO, ENSMODP00000042483, ENSMODP00000042728, ENSMODP00000044949, ENSMODP00000047131, ENSMODP00000049084, ENSMODP00000051256, ENSMODP00000051444, ENSMODP00000051607, ENSMODP00000053755, LOC107650288, LOC107650728, ENSMODP00000058867, LOC107649021, ENSMODP00000059378, ENSMODP00000059494 -> Retrovirus capsid, C-terminal, and Integrase Zinc binding domain
ENSMODP00000042728, ENSMODP00000044949, ENSMODP00000047131, ENSMODP00000049084, ENSMODP00000051444, ENSMODP00000051607, LOC107650288, LOC107650728, ENSMODP00000058867, ENSMODP00000059378, ENSMODP00000059494 -> Retrovirus capsid, C-terminal, and Reverse transcriptase thumb domain
ENSMODP00000051444, ENSMODP00000051607, LOC107650288, ENSMODP00000058867, ENSMODP00000059378, ENSMODP00000059494 -> Integrase DNA binding domain, and Retroviral GAG p10 protein
K7E1F8_MONDO, K7E1P6_MONDO, ENSMODP00000052202, LOC107649061, ENSMODP00000060012, ENSMODP00000060097 -> Core shell protein Gag P30
POLR2E, POLR3H, POLR1C, POLR1D, POLR2H -> RNA polymerase I complex
C1orf52, F6TEJ3_MONDO, F6Y4N9_MONDO, F6U3M3_MONDO, F7E9X3_MONDO, F6WT62_MONDO, F7BP19_MONDO, F6ZDK4_MONDO, F7F2R1_MONDO, H9H831_MONDO, F7D8V8_MONDO, F7CQB3_MONDO, F6XK92_MONDO, F6T8Z3_MONDO, F6T8Y7_MONDO, F6Z2J3_MONDO, F7FQ88_MONDO, F6QQV7_MONDO, F7AK87_MONDO, F6XE79_MONDO, K7E4P2_MONDO, ENSMODP00000042277, ENSMODP00000043887, ENSMODP00000044971, ENSMODP00000046132, ENSMODP00000046639, ENSMODP00000046828, ENSMODP00000047679, ENSMODP00000048833, ENSMODP00000050153, ENSMODP00000050377, ENSMODP00000050691, ENSMODP00000050883, ENSMODP00000051248, ENSMODP00000051897, ENSMODP00000051966, ENSMODP00000052103, ENSMODP00000052421, ENSMODP00000052572, ENSMODP00000054183, ENSMODP00000054384, ENSMODP00000055063, ENSMODP00000055374, ENSMODP00000057260, ENSMODP00000058130, ENSMODP00000058448, ENSMODP00000059815 -> Mostly uncharacterized, incl. Purinergic nucleotide receptor signaling pathway, and Leucine-rich repeat domain superfamily
C1orf52, F6TEJ3_MONDO, F6Y4N9_MONDO, F6U3M3_MONDO, F7E9X3_MONDO, F6WT62_MONDO, F6ZDK4_MONDO, F7F2R1_MONDO, H9H831_MONDO, F7D8V8_MONDO, F7CQB3_MONDO, F6T8Z3_MONDO, F6T8Y7_MONDO, F6Z2J3_MONDO, F7FQ88_MONDO, F6QQV7_MONDO, F7AK87_MONDO, F6XE79_MONDO, K7E4P2_MONDO, ENSMODP00000042277, ENSMODP00000043887, ENSMODP00000044971, ENSMODP00000046132, ENSMODP00000046639, ENSMODP00000046828, ENSMODP00000047679, ENSMODP00000050153, ENSMODP00000050377, ENSMODP00000050883, ENSMODP00000051248, ENSMODP00000051897, ENSMODP00000051966, ENSMODP00000052103, ENSMODP00000052572, ENSMODP00000054183, ENSMODP00000054384, ENSMODP00000055063, ENSMODP00000055374, ENSMODP00000057260, ENSMODP00000058130, ENSMODP00000058448, ENSMODP00000059815 -> Mostly uncharacterized, incl. Purinergic nucleotide receptor signaling pathway, and Leucine-rich repeat domain superfamily
C1orf52, F6Y4N9_MONDO, F6U3M3_MONDO, F7E9X3_MONDO, F6WT62_MONDO, F6ZDK4_MONDO, H9H831_MONDO, F7D8V8_MONDO, F7CQB3_MONDO, F6T8Y7_MONDO, F6Z2J3_MONDO, F6QQV7_MONDO, F7AK87_MONDO, F6XE79_MONDO, ENSMODP00000042277, ENSMODP00000043887, ENSMODP00000044971, ENSMODP00000046132, ENSMODP00000046639, ENSMODP00000046828, ENSMODP00000047679, ENSMODP00000050153, ENSMODP00000050377, ENSMODP00000050883, ENSMODP00000051248, ENSMODP00000051897, ENSMODP00000051966, ENSMODP00000052103, ENSMODP00000052572, ENSMODP00000054183, ENSMODP00000054384, ENSMODP00000055063, ENSMODP00000055374, ENSMODP00000057260, ENSMODP00000058130, ENSMODP00000058448, ENSMODP00000059815 -> Mostly uncharacterized, incl. Purinergic nucleotide receptor signaling pathway, and Leucine-rich repeat domain superfamily
C1orf52, F6Y4N9_MONDO, F7E9X3_MONDO, F6WT62_MONDO, F6ZDK4_MONDO, H9H831_MONDO, F7D8V8_MONDO, F7CQB3_MONDO, F6T8Y7_MONDO, F6Z2J3_MONDO, F6QQV7_MONDO, F7AK87_MONDO, F6XE79_MONDO, ENSMODP00000042277, ENSMODP00000043887, ENSMODP00000044971, ENSMODP00000046132, ENSMODP00000046639, ENSMODP00000046828, ENSMODP00000047679, ENSMODP00000050153, ENSMODP00000050377, ENSMODP00000050883, ENSMODP00000051248, ENSMODP00000051897, ENSMODP00000051966, ENSMODP00000052103, ENSMODP00000052572, ENSMODP00000054183, ENSMODP00000057260, ENSMODP00000058130, ENSMODP00000058448 -> Mostly uncharacterized, incl. Purinergic nucleotide receptor signaling pathway, and Leucine-rich repeat domain superfamily
C1orf52, F6Y4N9_MONDO, F6WT62_MONDO, F6ZDK4_MONDO, H9H831_MONDO, F7D8V8_MONDO, F7CQB3_MONDO, F6T8Y7_MONDO, F6QQV7_MONDO, F7AK87_MONDO, ENSMODP00000043887, ENSMODP00000044971, ENSMODP00000046132, ENSMODP00000046639, ENSMODP00000046828, ENSMODP00000047679, ENSMODP00000050153, ENSMODP00000050377, ENSMODP00000050883, ENSMODP00000051248, ENSMODP00000051897, ENSMODP00000051966, ENSMODP00000052103, ENSMODP00000052572, ENSMODP00000054183, ENSMODP00000057260, ENSMODP00000058130 -> Uncharacterized
C1orf52, F6Y4N9_MONDO, F6WT62_MONDO, F6ZDK4_MONDO, H9H831_MONDO, F7D8V8_MONDO, F7CQB3_MONDO, F6T8Y7_MONDO, F6QQV7_MONDO, F7AK87_MONDO, ENSMODP00000046132, ENSMODP00000046639, ENSMODP00000047679, ENSMODP00000050153, ENSMODP00000050883, ENSMODP00000051248, ENSMODP00000051897, ENSMODP00000051966, ENSMODP00000052103, ENSMODP00000052572, ENSMODP00000057260, ENSMODP00000058130 -> Uncharacterized
